NAD(+) biosynthesis in Duganella rivi

Class: Cofactor biosynthesis. Proteins placed by automatic annotation (unreviewed entries).

Sub-pathway: iminoaspartate from L-aspartate (oxidase route)
Step 1 of 1: L-aspartate oxidase (EC 1.4.3.16). Genes: nadB (GTP45_10450, A0A7X4GQD2)
  L-aspartate + O2 = iminosuccinate + H2O2 [RHEA:25876]

Sub-pathway: nicotinate D-ribonucleotide from nicotinate
Step 1 of 1: nicotinate phosphoribosyltransferase (EC 6.3.4.21). Genes: pncB (GTP45_01325, A0A7X4GL52)
  5-phospho-alpha-D-ribose 1-diphosphate + nicotinate + ATP + H2O = nicotinate beta-D-ribonucleotide + ADP + phosphate + diphosphate [RHEA:36163]

Sub-pathway: quinolinate from L-kynurenine
Step 2 of 3: kynureninase (EC 3.7.1.3). Genes: kynU (GTP45_06920, A0A7X4GN37)
  3-hydroxy-L-kynurenine + H2O = 3-hydroxyanthranilate + L-alanine + H(+) [RHEA:25143]
  L-kynurenine + H2O = anthranilate + L-alanine + H(+) [RHEA:16813]

Sub-pathway: quinolinate from iminoaspartate
Step 1 of 1: quinolinate synthase (EC 2.5.1.72). Genes: nadA (GTP45_10435, A0A7X4GRD1)
  iminosuccinate + dihydroxyacetone phosphate = quinolinate + phosphate + 2 H2O + H(+) [RHEA:25888]

Sub-pathway: nicotinate D-ribonucleotide from quinolinate
Step 1 of 1: nicotinate-nucleotide diphosphorylase (carboxylating) (EC 2.4.2.19). Genes: GTP45_10440 (A0A7X4GPL9)
  nicotinate beta-D-ribonucleotide + CO2 + diphosphate = quinolinate + 5-phospho-alpha-D-ribose 1-diphosphate + 2 H(+) [RHEA:12733]

Sub-pathway: deamido-NAD(+) from nicotinate D-ribonucleotide
Step 1 of 1: nicotinate-nucleotide adenylyltransferase (EC 2.7.7.18). Genes: nadD (GTP45_18300, A0A7X4GSF2)
  nicotinate beta-D-ribonucleotide + ATP + H(+) = deamido-NAD(+) + diphosphate [RHEA:22860]

Sub-pathway: NAD(+) from deamido-NAD(+) (L-Gln route)
Step 1 of 1: NAD(+) synthase (glutamine-hydrolyzing) (EC 6.3.5.1). Genes: nadE (GTP45_15030, A0A7X4GRZ7)
  deamido-NAD(+) + L-glutamine + ATP + H2O = L-glutamate + AMP + diphosphate + NAD(+) + H(+) [RHEA:24384]
